A KEGG organism pathway
Organism: Borrelia coriaceae (Prokaryotes > Bacteria > Spirochaetota > Borrelia)
Derived from the reference map by orthology, which does not show that the pathway is active here.

Reactions:
* Hexadecanoic acid => Palmitoyl-CoA. ATP + Hexadecanoic acid + CoA <=> AMP + Palmitoyl-CoA + Diphosphate (R01280, EC 6.2.1.3). Catalysed by long-chain-fatty-acid---CoA ligase: bcCo53_000135, bcCo53_000589.
* Long-chain fatty acid => Long-chain acyl-CoA. ATP + Long-chain fatty acid + CoA <=> AMP + Diphosphate + Long-chain acyl-CoA (R00390, EC 6.2.1.3). Catalysed by long-chain-fatty-acid---CoA ligase: bcCo53_000135, bcCo53_000589.

Compounds on the reference map, across all species:
Acetyl-CoA; Malonyl-CoA; Palmitoyl-CoA; Acyl-[acyl-carrier protein]; Acyl-carrier protein; Hexadecanoic acid; Malonate; Long-chain fatty acid; 3-Oxoacyl-[acyl-carrier protein]; trans-2,3-Dehydroacyl-[acyl-carrier protein]; (9Z)-Octadecenoic acid; Oleoyl-[acyl-carrier protein]; Malonyl-[acyl-carrier protein]; (3R)-3-Hydroxyacyl-[acyl-carrier protein]; Octadecanoic acid; Decanoic acid; Dodecanoic acid; Long-chain acyl-CoA; Acetyl-[acyl-carrier protein]; Octadecanoyl-[acyl-carrier protein]; cis-Dec-3-enoyl-[acp]; But-2-enoyl-[acyl-carrier protein]; (3R)-3-Hydroxybutanoyl-[acyl-carrier protein]; (3R)-3-Hydroxydecanoyl-[acyl-carrier protein]; (3R)-3-Hydroxyoctanoyl-[acyl-carrier protein]; (3R)-3-Hydroxypalmitoyl-[acyl-carrier protein]; (3R)-3-Hydroxytetradecanoyl-[acyl-carrier protein]; Dodecanoyl-[acyl-carrier protein]; Acetoacetyl-[acp]; Butyryl-[acp]; 3-Oxohexanoyl-[acp]; (3R)-3-Hydroxyhexanoyl-[acyl-carrier protein]; trans-Hex-2-enoyl-[acp]; Hexanoyl-[acp]; 3-Oxooctanoyl-[acp]; trans-Oct-2-enoyl-[acp]; Octanoyl-[acp]; 3-Oxodecanoyl-[acp]; trans-Dec-2-enoyl-[acp]; Decanoyl-[acp]; 3-Oxododecanoyl-[acp]; (3R)-3-Hydroxydodecanoyl-[acyl-carrier protein]; trans-Dodec-2-enoyl-[acp]; 3-Oxotetradecanoyl-[acp]; trans-Tetradec-2-enoyl-[acp]; Tetradecanoyl-[acp]; 3-Oxohexadecanoyl-[acp]; trans-Hexadec-2-enoyl-[acp]; Hexadecanoyl-[acp]; Octanoic acid; Tetradecanoic acid; (9Z)-Hexadecenoic acid; 3-Oxostearoyl-[acp]; (3R)-3-Hydroxyoctadecanoyl-[acyl-carrier protein]; (2E)-Octadecenoyl-[acp]; Hexadecenoyl-[acyl-carrier protein]; Long-chain acyl-[acyl-carrier protein]; n-7 Unsaturated acyl-[acyl-carrier protein]

The pathway described above: Fatty acid biosynthesis - Borrelia coriaceae
KEGG pathway bcoi00061
Class: Metabolism > Lipid metabolism

Modules complete in this genome:
* beta-Oxidation, acyl-CoA synthesis (M00086)

Related pathways:
* Fatty acid degradation; Glycerolipid metabolism; Glycerophospholipid metabolism; Pyruvate metabolism
